Urate degradation in Botrytis elliptica

Class: Purine metabolism. Proteins placed by automatic annotation (unreviewed entries).

Sub-pathway: (S)-allantoin from urate
Step 1 of 3: factor independent urate hydroxylase (EC 1.7.3.3). Genes: BELL_0631g00020 (A0A4Z1JQ49)
  urate + O2 + H2O = 5-hydroxyisourate + H2O2 [RHEA:21368]
